L-tyrosine biosynthesis in Streptomyces zinciresistens K42

Class: Amino-acid biosynthesis. Proteins placed by automatic annotation (unreviewed entries).

Sub-pathway: (4-hydroxyphenyl)pyruvate from prephenate (NAD(+) route)
Step 1 of 1: prephenate dehydrogenase (EC 1.3.1.12). Genes: SZN_15968 (G2GCG9)
  prephenate + NAD(+) = 3-(4-hydroxyphenyl)pyruvate + CO2 + NADH [RHEA:13869]
